NAD(+) biosynthesis in Brumimicrobium oceani

Class: Cofactor biosynthesis. Proteins placed by automatic annotation (unreviewed entries).

Sub-pathway: iminoaspartate from L-aspartate (oxidase route)
Step 1 of 1: L-aspartate oxidase (EC 1.4.3.16). Genes: nadB (DIT68_13245, A0A2U2XA59)
  L-aspartate + O2 = iminosuccinate + H2O2 [RHEA:25876]

Sub-pathway: quinolinate from L-kynurenine
Step 1 of 3: kynurenine 3-monooxygenase (EC 1.14.13.9). Genes: kmo (DIT68_07975, A0A2U2XCQ9)
  L-kynurenine + NADPH + O2 + H(+) = 3-hydroxy-L-kynurenine + NADP(+) + H2O [RHEA:20545]
Step 2 of 3: kynureninase (EC 3.7.1.3). Genes: kynU (DIT68_09930, A0A2U2XBV0)
  3-hydroxy-L-kynurenine + H2O = 3-hydroxyanthranilate + L-alanine + H(+) [RHEA:25143]
  L-kynurenine + H2O = anthranilate + L-alanine + H(+) [RHEA:16813]
Step 3 of 3: 3-hydroxyanthranilate 3,4-dioxygenase (EC 1.13.11.6). Genes: nbaC (DIT68_11765, A0A2U2XBG0)
  3-hydroxyanthranilate + O2 = (2Z,4Z)-2-amino-3-carboxymuconate 6-semialdehyde [RHEA:17953]

Sub-pathway: quinolinate from iminoaspartate
Step 1 of 1: quinolinate synthase (EC 2.5.1.72). Genes: nadA (DIT68_13240, A0A2U2XA89)
  iminosuccinate + dihydroxyacetone phosphate = quinolinate + phosphate + 2 H2O + H(+) [RHEA:25888]

Sub-pathway: nicotinate D-ribonucleotide from quinolinate
Step 1 of 1: nicotinate-nucleotide diphosphorylase (carboxylating) (EC 2.4.2.19). Genes: nadC (DIT68_09280, A0A2U2XCB0)
  nicotinate beta-D-ribonucleotide + CO2 + diphosphate = quinolinate + 5-phospho-alpha-D-ribose 1-diphosphate + 2 H(+) [RHEA:12733]

Sub-pathway: deamido-NAD(+) from nicotinate D-ribonucleotide
Step 1 of 1: nicotinate-nucleotide adenylyltransferase (EC 2.7.7.18). Genes: nadD (DIT68_13820, A0A2U2X5A0)
  nicotinate beta-D-ribonucleotide + ATP + H(+) = deamido-NAD(+) + diphosphate [RHEA:22860]

Sub-pathway: NAD(+) from deamido-NAD(+) (ammonia route)
Step 1 of 1: NAD(+) synthase (EC 6.3.1.5). Genes: nadE (DIT68_04540, A0A2U2XFD5)
  deamido-NAD(+) + NH4(+) + ATP = AMP + diphosphate + NAD(+) + H(+) [RHEA:21188]
